RNA processing > organelle machinery > RNA modification > C-to-U RNA editing > PPR-type RNA editing factor activities > RNA editing factor (COD1)
Oryza sativa ssp. japonica, MapMan bin assignment (PLAZA 5.0)

Identifier: 16.11.3.3.4.63
Parent bin: RNA processing > organelle machinery > RNA modification > C-to-U RNA editing > PPR-type RNA editing factor activities

Genes assigned to this bin (1):
- LOC9272531 (pentatricopeptide repeat-containing protein At2g35030, mitochondrial)
